Organism: Alkaliphilus pronyensis. Proteins placed by automatic annotation (unreviewed entries).

Sub-pathway: nicotinate D-ribonucleotide from nicotinate
Step 1 of 1: nicotinate phosphoribosyltransferase (EC 6.3.4.21). Genes: F8154_02205 (A0A6I0FIA4)
  5-phospho-alpha-D-ribose 1-diphosphate + nicotinate + ATP + H2O = nicotinate beta-D-ribonucleotide + ADP + phosphate + diphosphate [RHEA:36163]

Sub-pathway: deamido-NAD(+) from nicotinate D-ribonucleotide
Step 1 of 1: nicotinate-nucleotide adenylyltransferase (EC 2.7.7.18). Genes: nadD (F8154_02790, A0A6I0FDU3)
  nicotinate beta-D-ribonucleotide + ATP + H(+) = deamido-NAD(+) + diphosphate [RHEA:22860]

Sub-pathway: NAD(+) from deamido-NAD(+) (ammonia route)
Step 1 of 1: NAD(+) synthase (EC 6.3.1.5). Genes: nadE (F8154_05295, A0A6I0F3J6)
  deamido-NAD(+) + NH4(+) + ATP = AMP + diphosphate + NAD(+) + H(+) [RHEA:21188]

Pathway: NAD(+) biosynthesis (cofactor biosynthesis) in Alkaliphilus pronyensis.
